Organism: Bos taurus

Inferred computationally, by protein orthology, from the curated human pathway; names of forms and residue numbers follow that pathway's proteins.

Steps in order:

(1) Activated TAK1 phosphorylates MKK4/MKK7
Equation: MAP2K4 + 2 ATP => 2 ADP + p-S257,T261-MAP2K4
Compartment: cytosol
Catalysed by: Activated TAK complexes, protein serine/threonine kinase activity (active unit: p-T184,T187-MAP3K7) (EC 2.7.11.-)
Where:
  p-S257,T261-MAP2K4: with O-phospho-L-serine at 257, O-phospho-L-threonine at 261
  Activated TAK complexes = any of hp-IRAK1:K63polyUboligo-TRAF6:Activated TAK1 complex, PAMP:NOD oligomer:K63-polyUb-RIP2:NEMO:activated TAK1 complex, K63pUb-TRAF6:TAB1:TAB2,TAB3:free pUb:p-T-TAK1, p-IRAK2:K63-linked pUb oligo-TRAF6:free K63-linked pUb:p-TAK1complex
  hp-IRAK1:K63polyUboligo-TRAF6:Activated TAK1 complex = complex of hp-IRAK1:3xK63-polyUb-TRAF6:3xUBE2N:UBE2V1, TAK1 complex
  hp-IRAK1:3xK63-polyUb-TRAF6:3xUBE2N:UBE2V1 = complex of hp-IRAK1:K63polyUb-TRAF6, 2 K63polyUb-TRAF6, 3 UBE2N:UBE2V1
  hp-IRAK1:K63polyUb-TRAF6 = complex of K63polyUb-TRAF6, p-2S,S376,T,T209,T387-IRAK1
  K63polyUb-TRAF6: with ubiquitinylated lysine at 124
  p-2S,S376,T,T209,T387-IRAK1: with O-phospho-L-threonine at 387, O-phospho-L-serine at 376, O-phospho-L-threonine at 209, 2 x O-phospho-L-serine, O-phospho-L-threonine
  UBE2N:UBE2V1 = complex of UBE2N, UBE2V1
  TAK1 complex = complex of TAB1, MAP3K7, TAB2,TAB3
  TAB2,TAB3 = any of TAB2, TAB3
  PAMP:NOD oligomer:K63-polyUb-RIP2:NEMO:activated TAK1 complex = complex of PAMP:NOD oligomer:K63-polyUb-RIP2:NEMO, TAK1 complex
  PAMP:NOD oligomer:K63-polyUb-RIP2:NEMO = complex of PAMP:NOD oligomer:K63-Ub-RIP2, IKBKG
  PAMP:NOD oligomer:K63-Ub-RIP2 = complex of MDP:NOD2 oligomer, 6 Ub-209-RIPK2
  MDP:NOD2 oligomer = complex of 6 MDP:NOD2
  MDP:NOD2 = complex of NOD2, MDP
  MDP = muramyl dipeptide
  Ub-209-RIPK2: with ubiquitinylated lysine at 209
  K63pUb-TRAF6:TAB1:TAB2,TAB3:free pUb:p-T-TAK1 = complex of 2 TAB1, 2 TAB2,TAB3, K63polyUb-TRAF6, 2 K63polyUb, 2 p-T184,T187-MAP3K7
  p-T184,T187-MAP3K7: with O-phospho-L-threonine at 184, O-phospho-L-threonine at 187
  p-IRAK2:K63-linked pUb oligo-TRAF6:free K63-linked pUb:p-TAK1complex = complex of p-IRAK2:K63-linked pUb oligo-TRAF6, 3 K63polyUb, 3 p-T184,T187-MAP3K7
  p-IRAK2:K63-linked pUb oligo-TRAF6 = complex of 3 K63polyUb-TRAF6, p-IRAK2
  p-IRAK2: with phosphorylated residue
PMID: 16186825, 15837794, 17875933, 8533096
Follows, from another pathway: Auto phosphorylation of TAK1 bound to p-IRAK2:pUb oligo-TRAF6: free K63 pUb:TAB1:TAB2/TAB3; Activation of TAK1 complex bound to activated TLR4 complex
Leads to: step 2

(2) Phosphorylation of human JNKs by activated MKK4/MKK7
Equation: 2 ATP + MAPK8,9,10 => 2 ADP + phosphorylated JNKs: MAPK8_MAPK9_MAPK10
Compartment: cytosol
Catalysed by: p-S257,T261-MAP2K4, JUN kinase kinase activity (EC 2.7.12.2)
Where:
  MAPK8,9,10 = any of MAPK8, MAPK9
  phosphorylated JNKs: MAPK8_MAPK9_MAPK10 = any of phospho-MAPK8, phospho-MAPK9
  phospho-MAPK8: with O-phospho-L-threonine, O4'-phospho-L-tyrosine
  phospho-MAPK9: with O-phospho-L-threonine at 183, O4'-phospho-L-tyrosine at 185
PMID: 16186825, 9162092, 11062067, 17875933, 13130464, 18713996
Leads to: step 3

(3) Activated human JNKs migrate to nucleoplasm
Equation: phosphorylated JNKs: MAPK8_MAPK9_MAPK10 [cytosol] => Phosphorylated JNKs: MAPK8, MAPK9, MAPK10 [nucleoplasm]
Where:
  Phosphorylated JNKs: MAPK8, MAPK9, MAPK10 = any of phospho-MAPK8, phospho-MAPK9
PMID: 9195981, 12193592, 13130464
Leads on, in another pathway, to: Phosphorylated MAPKs phosphorylate ATF-2; Activated JNKs phosphorylate c-JUN

Members (15): IKBKG, IRAK1, IRAK2, MAP2K4, MAP3K7, MAPK8, MAPK9, NOD2, RIPK2, TAB1, TAB2, TAB3, TRAF6, UBE2N, UBE2V1

Pathway: JNK (c-Jun kinases) phosphorylation and activation mediated by activated human TAK1
Reactome R-BTA-450321; GO: JNK cascade (GO:0007254)

Part of: MAP kinase activation

PMID: 11460167, 9851932, 26988982, 15837794, 13130464, 16937364, 8177321